MapMan bin: Protein biosynthesis > mRNA quality control > NMD Nonsense-Mediated Decay > effector protein (UPF1)
Species: Citrus clementina
Database: MapMan bin assignment (PLAZA 5.0)
Identifier: 17.3.2.3
Parent bin: Protein biosynthesis > mRNA quality control > NMD Nonsense-Mediated Decay

Genes assigned to this bin (1):
- Ciclev10033615m.g
